Mannose type O-glycan biosynthesis - Mycolicibacterium boenickei
KEGG pathway mbok00515
Organism: Mycolicibacterium boenickei (Prokaryotes > Bacteria > Actinomycetota > Mycolicibacterium)
The steps and any description are KEGG's general ones. This genome's genes are matched to them by orthology.
Class: Metabolism > Glycan biosynthesis and metabolism

[Reactions]
  Dolichyl phosphate D-mannose + [Protein]-L-serine => (Man)1 (Ser/Thr)1. Dolichyl phosphate D-mannose + [Protein]-L-serine <=> Dolichyl phosphate + G13027 (R07620, EC 2.4.1.109). Catalysed by dolichyl-phosphate-mannose-protein mannosyltransferase: MBOE_25160.
